Type II secretion/Type IV pili in Hujiaoplasma nucleasis zrk29

Genome GCF_013745115.1 (Mycoplasmota); 1 of 27 orthologous groups present.

- PilF, Type IV pilus assembly pilotin PilF, contains TPR repeats (COG3063): HF295_RS07855 (WP_312031622.1, 708 aa)
Not found in this genome: EpsS (COG6003), FimT (COG4970), GspC (COG3031), GspD (COG1450), GspE (COG2804), GspF (COG1459), GspL (COG4972), GspM (COG3166), GspN (COG6001), GspO (COG1989), GspO (COG2165), GspS (COG6002), ComE (COG4796), PulJ (COG4795), PilO (COG3167), FimV (COG3170), PilA (COG4969), PilE (COG4968), PilJ (COG6004), PilT (COG2805), PilV (COG4967), PilW (COG4966), PilX (COG4726), PilY1 (COG3419), PilX2 (COG6006), PilY2 (COG6005)
